Peptidoglycan biosynthesis in Clostridium cellulovorans 743B

Class: Cell wall biogenesis. Proteins placed by automatic annotation (unreviewed entries).

Member: D-alanine--D-alanine ligase (EC 6.3.2.4). Genes: ddl (Clocel_0693, D9SRU7), ddl (Clocel_3085, D9STP1), ddl (Clocel_1214, D9SUR5)
  2 D-alanine + ATP = D-alanyl-D-alanine + ADP + phosphate + H(+) [RHEA:11224]
Member: UDP-N-acetylmuramate dehydrogenase (EC 1.3.1.98). Genes: murB (Clocel_0374, D9SQ87)
  UDP-N-acetyl-alpha-D-muramate + NADP(+) = UDP-N-acetyl-3-O-(1-carboxyvinyl)-alpha-D-glucosamine + NADPH + H(+) [RHEA:12248]
Member: glutamate racemase (EC 5.1.1.3). Genes: murI (Clocel_3872, D9SKW6)
  L-glutamate = D-glutamate [RHEA:12813]
Member: UDP-N-acetylmuramoyl-L-alanine--D-glutamate ligase (EC 6.3.2.9). Genes: murD (Clocel_3281, D9SUY9), murD (Clocel_3777, D9SXE4)
  UDP-N-acetyl-alpha-D-muramoyl-L-alanine + D-glutamate + ATP = UDP-N-acetyl-alpha-D-muramoyl-L-alanyl-D-glutamate + ADP + phosphate + H(+) [RHEA:16429]
Member: UDP-N-acetylglucosamine 1-carboxyvinyltransferase (EC 2.5.1.7). Genes: murA (Clocel_4337, D9SNK2), murA (Clocel_3046, D9STK2)
  phosphoenolpyruvate + UDP-N-acetyl-alpha-D-glucosamine = UDP-N-acetyl-3-O-(1-carboxyvinyl)-alpha-D-glucosamine + phosphate [RHEA:18681]
Member: UDP-N-acetylmuramate--L-alanine ligase (EC 6.3.2.8). Genes: murC (Clocel_3811, D9SKQ9)
  UDP-N-acetyl-alpha-D-muramate + L-alanine + ATP = UDP-N-acetyl-alpha-D-muramoyl-L-alanine + ADP + phosphate + H(+) [RHEA:23372]
Member: UDP-N-acetylmuramoyl-L-alanyl-D-glutamate--2,6-diaminopimelate ligase (EC 6.3.2.13). Genes: murE (Clocel_1751, D9SKJ9)
  UDP-N-acetyl-alpha-D-muramoyl-L-alanyl-D-glutamate + meso-2,6-diaminopimelate + ATP = UDP-N-acetyl-alpha-D-muramoyl-L-alanyl-gamma-D-glutamyl-meso-2,6-diaminopimelate + ADP + phosphate + H(+) [RHEA:23676]
Member: peptidoglycan glycosyltransferase (EC 2.4.99.28). Genes: Clocel_2098 (D9SMX5), rodA (Clocel_2758, D9SS08)
  [GlcNAc-(1->4)-Mur2Ac(oyl-L-Ala-gamma-D-Glu-L-Lys-D-Ala-D-Ala)](n)-di-trans,octa-cis-undecaprenyl diphosphate + beta-D-GlcNAc-(1->4)-Mur2Ac(oyl-L-Ala-gamma-D-Glu-L-Lys-D-Ala-D-Ala)-di-trans,octa-cis-undecaprenyl diphosphate = [GlcNAc-(1->4)-Mur2Ac(oyl-L-Ala-gamma-D-Glu-L-Lys-D-Ala-D-Ala)](n+1)-di-trans,octa-cis-undecaprenyl diphosphate + di-trans,octa-cis-undecaprenyl diphosphate + H(+) [RHEA:23708]
Member: UDP-N-acetylmuramoyl-tripeptide--D-alanyl-D-alanine ligase (EC 6.3.2.10). Genes: murF (Clocel_1752, D9SKK0), Clocel_2553 (D9SQQ9)
  D-alanyl-D-alanine + UDP-N-acetyl-alpha-D-muramoyl-L-alanyl-gamma-D-glutamyl-meso-2,6-diaminopimelate + ATP = UDP-N-acetyl-alpha-D-muramoyl-L-alanyl-gamma-D-glutamyl-meso-2,6-diaminopimeloyl-D-alanyl-D-alanine + ADP + phosphate + H(+) [RHEA:28374]
Member: phospho-N-acetylmuramoyl-pentapeptide-transferase (EC 2.7.8.13). Genes: mraY (Clocel_1753, D9SKK1)
  UDP-N-acetyl-alpha-D-muramoyl-L-alanyl-gamma-D-glutamyl-meso-2,6-diaminopimeloyl-D-alanyl-D-alanine + di-trans,octa-cis-undecaprenyl phosphate = di-trans,octa-cis-undecaprenyl diphospho-N-acetyl-alpha-D-muramoyl-L-alanyl-D-glutamyl-meso-2,6-diaminopimeloyl-D-alanyl-D-alanine + UMP [RHEA:28386]
Member: undecaprenyldiphospho-muramoylpentapeptide beta-N-acetylglucosaminyltransferase (EC 2.4.1.227). Genes: murG (Clocel_2369, D9SPU9)
  di-trans,octa-cis-undecaprenyl diphospho-N-acetyl-alpha-D-muramoyl-L-alanyl-D-glutamyl-meso-2,6-diaminopimeloyl-D-alanyl-D-alanine + UDP-N-acetyl-alpha-D-glucosamine = di-trans,octa-cis-undecaprenyl diphospho-[N-acetyl-alpha-D-glucosaminyl-(1->4)]-N-acetyl-alpha-D-muramoyl-L-alanyl-D-glutamyl-meso-2,6-diaminopimeloyl-D-alanyl-D-alanine + UDP + H(+) [RHEA:31227]
Member: lipid II isoglutaminyl synthase (glutamine-hydrolyzing) (EC 6.3.5.13); glutaminase (EC 3.5.1.2). Genes: gatD (Clocel_2907, D9SSU0)
  beta-D-GlcNAc-(1->4)-Mur2Ac(oyl-L-Ala-gamma-D-Glu-L-Lys-D-Ala-D-Ala)-di-trans,octa-cis-undecaprenyl diphosphate + L-glutamine + ATP + H2O = beta-D-GlcNAc-(1->4)-Mur2Ac(oyl-L-Ala-D-isoglutaminyl-L-Lys-D-Ala-D-Ala)-di-trans,octa-cis-undecaprenyl diphosphate + L-glutamate + ADP + phosphate + H(+) [RHEA:57928]
  L-glutamine + H2O = L-glutamate + NH4(+) [RHEA:15889]
Member: lipid II isoglutaminyl synthase (glutamine-hydrolyzing) (EC 6.3.5.13). Genes: murT (Clocel_2906, D9SST9)
  beta-D-GlcNAc-(1->4)-Mur2Ac(oyl-L-Ala-gamma-D-Glu-L-Lys-D-Ala-D-Ala)-di-trans,octa-cis-undecaprenyl diphosphate + L-glutamine + ATP + H2O = beta-D-GlcNAc-(1->4)-Mur2Ac(oyl-L-Ala-D-isoglutaminyl-L-Lys-D-Ala-D-Ala)-di-trans,octa-cis-undecaprenyl diphosphate + L-glutamate + ADP + phosphate + H(+) [RHEA:57928]
  beta-D-GlcNAc-(1->4)-Mur2Ac(oyl-L-Ala-gamma-D-O-P-Glu-L-Lys-D-Ala-D-Ala)-di-trans,octa-cis-undecaprenyl diphosphate + NH4(+) = beta-D-GlcNAc-(1->4)-Mur2Ac(oyl-L-Ala-D-isoglutaminyl-L-Lys-D-Ala-D-Ala)-di-trans,octa-cis-undecaprenyl diphosphate + phosphate + H(+) [RHEA:57932]
  beta-D-GlcNAc-(1->4)-Mur2Ac(oyl-L-Ala-gamma-D-Glu-L-Lys-D-Ala-D-Ala)-di-trans,octa-cis-undecaprenyl diphosphate + ATP = beta-D-GlcNAc-(1->4)-Mur2Ac(oyl-L-Ala-gamma-D-O-P-Glu-L-Lys-D-Ala-D-Ala)-di-trans,octa-cis-undecaprenyl diphosphate + ADP [RHEA:59488]
Other members. Genes: Clocel_2043 (D9SM55), Clocel_4108 (D9SMB4), murJ (Clocel_2114, D9SMZ1), murJ (Clocel_2198, D9SNX3), Clocel_1295 (D9SVC5), Clocel_1296 (D9SVC6)
